Riboflavin biosynthesis in Trichophyton verrucosum HKI 0517

Class: Cofactor biosynthesis. Proteins placed by automatic annotation (unreviewed entries).

Sub-pathway: 2-hydroxy-3-oxobutyl phosphate from D-ribulose 5-phosphate
Step 1 of 1: 3,4-dihydroxy-2-butanone-4-phosphate synthase (EC 4.1.99.12). Genes: TRV_03989 (D4DA45)
  D-ribulose 5-phosphate = (2S)-2-hydroxy-3-oxobutyl phosphate + formate + H(+) [RHEA:18457]

Sub-pathway: riboflavin from 2-hydroxy-3-oxobutyl phosphate and 5-amino-6-(D-ribitylamino)uracil
Step 1 of 2: 6,7-dimethyl-8-ribityllumazine synthase (EC 2.5.1.78). Genes: TRV_06466 (D4DH11)
  (2S)-2-hydroxy-3-oxobutyl phosphate + 5-amino-6-(D-ribitylamino)uracil = 6,7-dimethyl-8-(1-D-ribityl)lumazine + phosphate + 2 H2O + H(+) [RHEA:26152]
